# Mycobacterium intracellulare subsp. yongonense Asan 36912

Carbohydrate-active enzymes of this genome, by CAZy family (locus or protein name [GenBank protein]).
Taxonomy ID: 1203599
Lineage: cellular organisms; Bacteria; Bacillati; Actinomycetota; Actinomycetes; Mycobacteriales; Mycobacteriaceae; Mycobacterium; Mycobacterium avium complex (MAC); Mycobacterium intracellulare
Glycoside Hydrolases (GH) in 40 proteins; GlycosylTransferases (GT) in 52 proteins; Carbohydrate Esterases (CE) in 18 proteins; Carbohydrate-Binding Modules (CBM) in 4 proteins

GH3 (2): MOTT12_04782 (LpqI) [ARR80446.1]; MOTT12_04863 [ARR80527.1]
GH5 (2): MOTT12_01996 [ARR77660.1]; MOTT12_00303 [ARR75967.1]
GH6 (1): MOTT12_00299 [ARR75963.1]
GH13 (5): MOTT12_04970 [ARR80634.1]; MOTT12_01550 [ARR77214.1]; MOTT12_02520 [ARR78184.1]; MOTT12_02976 [ARR78640.1]; MOTT12_01403 [ARR77067.1]
GH15 (2): MOTT12_02858 [ARR78522.1]; MOTT12_01626 [ARR77290.1]
GH16 (2): MOTT12_02435 [ARR78099.1]; MOTT12_04704 [ARR80368.1]
GH38 (1): MOTT12_04357 [ARR80021.1]
GH57 (1): MOTT12_03699 [ARR79363.1]
GH65 (1): MOTT12_04186 [ARR79850.1]
GH76 (1): MOTT12_04639 [ARR80303.1]
GH77 (1): MOTT12_02614 [ARR78278.1]
GH92 (1): MOTT12_04392 [ARR80056.1]
GH172 (1): MOTT12_00335 [ARR75999.1]
GH178 (1): MOTT12_02428 [ARR78092.1]
GH183 (2): MOTT12_00936 [ARR76600.1]; MOTT12_00363 [ARR76027.1]
GHnc (12): MOTT12_01083 [ARR76747.1]; MOTT12_00604 [ARR76268.1]; MOTT12_03636 [ARR79300.1]; MOTT12_05132 [ARR80796.1]; MOTT12_01299 [ARR76963.1]; MOTT12_02497 [ARR78161.1]; MOTT12_00893 [ARR76557.1]; MOTT12_01574 [ARR77238.1]; MOTT12_03334 [ARR78998.1]; MOTT12_01504 [ARR77168.1]; MOTT12_02360 [ARR78024.1]; MOTT12_02425 [ARR78089.1]
GT1 (8): MOTT12_01149 [ARR76813.1]; MOTT12_03034 [ARR78698.1]; MOTT12_03039 [ARR78703.1]; MOTT12_03444 [ARR79108.1]; MOTT12_03038 [ARR78702.1]; MOTT12_01046 (fragment) [ARR76710.1]; MOTT12_02418 (fragment) [ARR78082.1]; MOTT12_01047 (fragment) [ARR76711.1]
GT2 (10): MOTT12_04442 [ARR80106.1]; MOTT12_04319 [ARR79983.1]; MOTT12_03030 (fragment) [ARR78694.1]; MOTT12_00255 [ARR75919.1]; MOTT12_03018 [ARR78682.1]; MOTT12_04591 [ARR80255.1]; MOTT12_00225 [ARR75889.1]; MOTT12_00448 [ARR76112.1]; MOTT12_04044 (WbbL) [ARR79708.1]; MOTT12_02287 [ARR77951.1]
GT4 (12): MOTT12_03896 [ARR79560.1]; MOTT12_04420 [ARR80084.1]; MOTT12_04502 [ARR80166.1]; MOTT12_03700 [ARR79364.1]; MOTT12_02426 [ARR78090.1]; MOTT12_01041 [ARR76705.1]; MOTT12_03285 [ARR78949.1]; MOTT12_01901 [ARR77565.1]; MOTT12_04811 [ARR80475.1]; MOTT12_01287 [ARR76951.1]; MOTT12_00764 [ARR76428.1]; MOTT12_02042 [ARR77706.1]
GT20 (1): MOTT12_00588 [ARR76252.1]
GT28 (1): MOTT12_02073 [ARR77737.1]
GT35 (1): MOTT12_01405 [ARR77069.1]
GT39 (1): MOTT12_01030 [ARR76694.1]
GT51 (2): MOTT12_00067 [ARR75731.1]; MOTT12_00405 [ARR76069.1]
GT53 (3): MOTT12_00246 [ARR75910.1]; MOTT12_00241 [ARR75905.1]; MOTT12_00242 [ARR75906.1]
GT81 (1): MOTT12_01283 [ARR76947.1]
GT83 (2): MOTT12_04703 [ARR80367.1]; MOTT12_02902 [ARR78566.1]
GT85 (1): MOTT12_00247 [ARR75911.1]
GT87 (2): MOTT12_02049 (fragment) [ARR77713.1]; MOTT12_01233 [ARR76897.1]
GT89 (1): MOTT12_00228 [ARR75892.1]
GT119 (2): MOTT12_02072 (FtsW) [ARR77736.1]; MOTT12_00019 (FtsW) [ARR75683.1]
GTnc (2): MOTT12_03379 [ARR79043.1]; MOTT12_01048 [ARR76712.1]
GTnc+GT4 (1): MOTT12_01049 [ARR76713.1]
CE1 (4): MOTT12_02495 [ARR78159.1]; MOTT12_00230 [ARR75894.1]; MOTT12_00229 [ARR75893.1]; MOTT12_04967 [ARR80631.1]
CE4 (1): MOTT12_01142 [ARR76806.1]
CE5 (10): MOTT12_02430 [ARR78094.1]; MOTT12_04107 [ARR79771.1]; MOTT12_05008 [ARR80672.1]; MOTT12_02378 [ARR78042.1]; MOTT12_02372 [ARR78036.1]; MOTT12_04237 (fragment) [ARR79901.1]; MOTT12_01944 [ARR77608.1]; MOTT12_04236 [ARR79900.1]; MOTT12_00342 [ARR76006.1]; MOTT12_02406 [ARR78070.1]
CE9 (1): MOTT12_04132 [ARR79796.1]
CE14 (2): MOTT12_01130 [ARR76794.1]; MOTT12_01244 [ARR76908.1]
CBM48+GH13 (4): MOTT12_02975 [ARR78639.1]; MOTT12_02977 [ARR78641.1]; MOTT12_03926 [ARR79590.1]; MOTT12_01402 [ARR77066.1]